One subsystem of AGORA2 Bacteroides uniformis ERR2221138, a genome-scale metabolic model of Bacteroides uniformis ERR2221138, version 2.01: 9 reactions and 7 genes.

reaction | equation | compartment | EC | gene rule | PMID
anthranilate synthase | chorismate + L-glutamine => anthranilate + L-glutamate + H+ + Pyruvate | cytosol | 4.1.3.27 | ERR2221138.contigs.RAST.CDS.347 and ERR2221138.contigs.RAST.CDS.348 | -
anthranilate phosphoribosyltransferase | anthranilate + 5-Phospho-alpha-D-ribose 1-diphosphate => Diphosphate + N-(5-Phospho-D-ribosyl)anthranilate | cytosol | 2.4.2.18 | ERR2221138.contigs.RAST.CDS.346 | -
phosphoribosylanthranilate isomerase | N-(5-Phospho-D-ribosyl)anthranilate <=> 1-(2-Carboxyphenylamino)-1-deoxy-D-ribulose 5-phosphate | cytosol | 5.3.1.24 | ERR2221138.contigs.RAST.CDS.344 | -
indole-3-glycerol-phosphate synthase | 1-(2-Carboxyphenylamino)-1-deoxy-D-ribulose 5-phosphate + H+ => C-(3-Indolyl)-glycerol 3-phosphate + CO2 + H2O | cytosol | 4.1.1.48 | ERR2221138.contigs.RAST.CDS.345 | -
tryptophan synthase (indoleglycerol phosphate) | C-(3-Indolyl)-glycerol 3-phosphate + L-serine => Glyceraldehyde 3-phosphate + H2O + L-tryptophan | cytosol | 4.2.1.20 | ERR2221138.contigs.RAST.CDS.349 and ERR2221138.contigs.RAST.CDS.342 | -
(1S,2R)-1-C-(indol-3-yl)glycerol 3-phosphate | C-(3-Indolyl)-glycerol 3-phosphate <=> Glyceraldehyde 3-phosphate + Indole | cytosol | 4.2.1.20 | ERR2221138.contigs.RAST.CDS.349 and ERR2221138.contigs.RAST.CDS.342 | -
Tryptophanase (L-tryptophan) | H2O + L-tryptophan <=> Indole + Ammonium + Pyruvate | cytosol | 4.1.99.1 | - | -
tryptophan synthase (indole) | Indole + L-serine => H2O + L-tryptophan | cytosol | 4.2.1.122, 4.2.1.20 | ERR2221138.contigs.RAST.CDS.349 and ERR2221138.contigs.RAST.CDS.342 | -
anthranilate synthase 2 | chorismate + Ammonium => anthranilate + H2O + H+ + Pyruvate | cytosol | 4.1.3.27 | ERR2221138.contigs.RAST.CDS.347 and ERR2221138.contigs.RAST.CDS.348 | -

Subsystem: Tryptophan metabolism